Carbohydrate-active enzymes of one genome, by CAZy family (locus or protein name [GenBank protein]).
Glycoside Hydrolases (GH) in 92 proteins; GlycosylTransferases (GT) in 219 proteins; Polysaccharide Lyases (PL) in 2 proteins; Carbohydrate Esterases (CE) in 2 proteins; Auxiliary Activitys (AA) in 1 proteins; Carbohydrate-Binding Modules (CBM) in 37 proteins

GH1
  MRATA2EN1_LOCUS31443 [CAN8398553.1]
  MRATA2EN1_LOCUS9355 [CAN8376465.1]
GH1+GH1
  MRATA2EN1_LOCUS9444 [CAN8376554.1]
  MRATA2EN1_LOCUS34287 [CAN8401397.1]
GH1+GH1+GH1
  MRATA2EN1_LOCUS6172 [CAN8373282.1]
GH2
  MRATA2EN1_LOCUS9238 [CAN8376348.1]
  MRATA2EN1_LOCUS27284 [CAN8394394.1]
GH13
  MRATA2EN1_LOCUS873 [CAN8367983.1]
  MRATA2EN1_LOCUS874 [CAN8367984.1]
  MRATA2EN1_LOCUS28751 [CAN8395861.1]
  MRATA2EN1_LOCUS19936 [CAN8387046.1]
GH13+GH133
  MRATA2EN1_LOCUS908 [CAN8368018.1]
GH18
  MRATA2EN1_LOCUS1051 [CAN8368161.1]
  MRATA2EN1_LOCUS34865 [CAN8401975.1]
  MRATA2EN1_LOCUS762 [CAN8367872.1]
  MRATA2EN1_LOCUS771 [CAN8367881.1]
GH18+CBM14
  MRATA2EN1_LOCUS768 [CAN8367878.1]
  MRATA2EN1_LOCUS770 [CAN8367880.1]
GH20
  MRATA2EN1_LOCUS15545 [CAN8382655.1]
  MRATA2EN1_LOCUS6406 [CAN8373516.1]
  MRATA2EN1_LOCUS31527 [CAN8398637.1]
  MRATA2EN1_LOCUS6407 [CAN8373517.1]
GH22
  MRATA2EN1_LOCUS20949 [CAN8388059.1]
  MRATA2EN1_LOCUS15444 [CAN8382554.1]
  MRATA2EN1_LOCUS10398 [CAN8377508.1]
  MRATA2EN1_LOCUS3588 [CAN8370698.1]
  MRATA2EN1_LOCUS14398 [CAN8381508.1]
  MRATA2EN1_LOCUS20828 [CAN8387938.1]
  MRATA2EN1_LOCUS20948 [CAN8388058.1]
GH23
  MRATA2EN1_LOCUS28464 [CAN8395574.1]
GH27
  MRATA2EN1_LOCUS18526 [CAN8385636.1]
GH29
  MRATA2EN1_LOCUS27941 [CAN8395051.1]
  MRATA2EN1_LOCUS17996 [CAN8385106.1]
GH30
  MRATA2EN1_LOCUS297 [CAN8367407.1]
GH31
  MRATA2EN1_LOCUS31940 [CAN8399050.1]
  MRATA2EN1_LOCUS24780 [CAN8391890.1]
  MRATA2EN1_LOCUS19914 [CAN8387024.1]
  MRATA2EN1_LOCUS15652 [CAN8382762.1]
GH31+GH31
  MRATA2EN1_LOCUS30206 [CAN8397316.1]
GH31+GH31+GH31
  MRATA2EN1_LOCUS12118 [CAN8379228.1]
GH33
  MRATA2EN1_LOCUS21690 [CAN8388800.1]
  MRATA2EN1_LOCUS2676 [CAN8369786.1]
  MRATA2EN1_LOCUS1947 [CAN8369057.1]
  MRATA2EN1_LOCUS1721 [CAN8368831.1]
GH35
  MRATA2EN1_LOCUS3208 [CAN8370318.1]
  MRATA2EN1_LOCUS17574 [CAN8384684.1]
  MRATA2EN1_LOCUS34539 (fragment) [CAN8401649.1]
  MRATA2EN1_LOCUS3207 [CAN8370317.1]
  MRATA2EN1_LOCUS3206 [CAN8370316.1]
  MRATA2EN1_LOCUS10302 [CAN8377412.1]
GH37
  MRATA2EN1_LOCUS2227 (fragment) [CAN8369337.1]
  MRATA2EN1_LOCUS2226 (fragment) [CAN8369336.1]
GH38
  MRATA2EN1_LOCUS26280 (fragment) [CAN8393390.1]
  MRATA2EN1_LOCUS24577 [CAN8391687.1]
  MRATA2EN1_LOCUS26375 [CAN8393485.1]
  MRATA2EN1_LOCUS26372 [CAN8393482.1]
  MRATA2EN1_LOCUS23146 [CAN8390256.1]
  MRATA2EN1_LOCUS26373 [CAN8393483.1]
  MRATA2EN1_LOCUS8251 [CAN8375361.1]
  MRATA2EN1_LOCUS8459 [CAN8375569.1]
  MRATA2EN1_LOCUS26376 [CAN8393486.1]
  MRATA2EN1_LOCUS26377 [CAN8393487.1]
  MRATA2EN1_LOCUS26374 [CAN8393484.1]
GH39
  MRATA2EN1_LOCUS26562 [CAN8393672.1]
GH47
  MRATA2EN1_LOCUS29985 [CAN8397095.1]
  MRATA2EN1_LOCUS35760 [CAN8402870.1]
  MRATA2EN1_LOCUS657 [CAN8367767.1]
  MRATA2EN1_LOCUS4244 [CAN8371354.1]
  MRATA2EN1_LOCUS16236 [CAN8383346.1]
  MRATA2EN1_LOCUS29983 [CAN8397093.1]
  MRATA2EN1_LOCUS10513 [CAN8377623.1]
  MRATA2EN1_LOCUS17949 [CAN8385059.1]
GH56
  MRATA2EN1_LOCUS10764 [CAN8377874.1]
  MRATA2EN1_LOCUS10763 [CAN8377873.1]
  MRATA2EN1_LOCUS11914 [CAN8379024.1]
  MRATA2EN1_LOCUS11912 [CAN8379022.1]
  MRATA2EN1_LOCUS11913 [CAN8379023.1]
  MRATA2EN1_LOCUS11911 [CAN8379021.1]
GH59
  MRATA2EN1_LOCUS32617 [CAN8399727.1]
GH63
  MRATA2EN1_LOCUS28561 [CAN8395671.1]
GH65
  MRATA2EN1_LOCUS20423 [CAN8387533.1]
GH79
  MRATA2EN1_LOCUS33424 [CAN8400534.1]
  MRATA2EN1_LOCUS26241 [CAN8393351.1]
GH84
  MRATA2EN1_LOCUS33493 [CAN8400603.1]
GH85
  MRATA2EN1_LOCUS15683 [CAN8382793.1]
GH89
  MRATA2EN1_LOCUS15314 [CAN8382424.1]
GH99
  MRATA2EN1_LOCUS16450 [CAN8383560.1]
  MRATA2EN1_LOCUS1617 [CAN8368727.1]
GH116
  MRATA2EN1_LOCUS10036 [CAN8377146.1]
GHnc
  MRATA2EN1_LOCUS20364 [CAN8387474.1]
GT1
  MRATA2EN1_LOCUS925 [CAN8368035.1]
  MRATA2EN1_LOCUS6685 (fragment) [CAN8373795.1]
  MRATA2EN1_LOCUS26095 [CAN8393205.1]
  MRATA2EN1_LOCUS26101 [CAN8393211.1]
  MRATA2EN1_LOCUS9127 (fragment) [CAN8376237.1]
  MRATA2EN1_LOCUS26091 [CAN8393201.1]
  MRATA2EN1_LOCUS26098 (fragment) [CAN8393208.1]
  MRATA2EN1_LOCUS26096 [CAN8393206.1]
  MRATA2EN1_LOCUS26099 [CAN8393209.1]
  MRATA2EN1_LOCUS1731 [CAN8368841.1]
  MRATA2EN1_LOCUS26092 [CAN8393202.1]
  MRATA2EN1_LOCUS26093 [CAN8393203.1]
  MRATA2EN1_LOCUS26094 (fragment) [CAN8393204.1]
  MRATA2EN1_LOCUS26090 (fragment) [CAN8393200.1]
  MRATA2EN1_LOCUS6683 (fragment) [CAN8373793.1]
GT1+GT1
  MRATA2EN1_LOCUS26097 [CAN8393207.1]
GT2
  MRATA2EN1_LOCUS5034 [CAN8372144.1]
  MRATA2EN1_LOCUS34269 [CAN8401379.1]
  MRATA2EN1_LOCUS5035 [CAN8372145.1]
  MRATA2EN1_LOCUS12649 [CAN8379759.1]
  MRATA2EN1_LOCUS4582 [CAN8371692.1]
  MRATA2EN1_LOCUS13465 [CAN8380575.1]
  MRATA2EN1_LOCUS25498 (fragment) [CAN8392608.1]
  MRATA2EN1_LOCUS15531 [CAN8382641.1]
GT3
  MRATA2EN1_LOCUS12789 [CAN8379899.1]
  MRATA2EN1_LOCUS19041 [CAN8386151.1]
GT4
  MRATA2EN1_LOCUS10136 [CAN8377246.1]
  MRATA2EN1_LOCUS6148 [CAN8373258.1]
  MRATA2EN1_LOCUS7376 [CAN8374486.1]
  MRATA2EN1_LOCUS34238 [CAN8401348.1]
GT6
  MRATA2EN1_LOCUS29449 (fragment) [CAN8396559.1]
  MRATA2EN1_LOCUS13289 (fragment) [CAN8380399.1]
  MRATA2EN1_LOCUS29829 [CAN8396939.1]
  MRATA2EN1_LOCUS29759 [CAN8396869.1]
  MRATA2EN1_LOCUS17727 [CAN8384837.1]
  MRATA2EN1_LOCUS29448 [CAN8396558.1]
  MRATA2EN1_LOCUS29826 (fragment) [CAN8396936.1]
  MRATA2EN1_LOCUS29770 [CAN8396880.1]
  MRATA2EN1_LOCUS29451 [CAN8396561.1]
GT7
  MRATA2EN1_LOCUS20411 [CAN8387521.1]
  MRATA2EN1_LOCUS25787 [CAN8392897.1]
  MRATA2EN1_LOCUS12658 (fragment) [CAN8379768.1]
  MRATA2EN1_LOCUS1438 [CAN8368548.1]
  MRATA2EN1_LOCUS115 [CAN8367225.1]
  MRATA2EN1_LOCUS30651 [CAN8397761.1]
  MRATA2EN1_LOCUS18717 [CAN8385827.1]
  MRATA2EN1_LOCUS16796 [CAN8383906.1]
  MRATA2EN1_LOCUS4533 [CAN8371643.1]
  MRATA2EN1_LOCUS32865 [CAN8399975.1]
  MRATA2EN1_LOCUS23718 [CAN8390828.1]
  MRATA2EN1_LOCUS24754 [CAN8391864.1]
GT8
  MRATA2EN1_LOCUS10696 [CAN8377806.1]
  MRATA2EN1_LOCUS30487 [CAN8397597.1]
  MRATA2EN1_LOCUS19259 [CAN8386369.1]
  MRATA2EN1_LOCUS30060 [CAN8397170.1]
  MRATA2EN1_LOCUS20912 [CAN8388022.1]
  MRATA2EN1_LOCUS10544 [CAN8377654.1]
GT8+GT49
  MRATA2EN1_LOCUS2903 (fragment) [CAN8370013.1]
  MRATA2EN1_LOCUS19212 [CAN8386322.1]
GT10
  MRATA2EN1_LOCUS29975 [CAN8397085.1]
  MRATA2EN1_LOCUS33033 [CAN8400143.1]
  MRATA2EN1_LOCUS16446 [CAN8383556.1]
  MRATA2EN1_LOCUS25637 [CAN8392747.1]
  MRATA2EN1_LOCUS2048 [CAN8369158.1]
  MRATA2EN1_LOCUS23398 [CAN8390508.1]
GT11
  MRATA2EN1_LOCUS12802 [CAN8379912.1]
  MRATA2EN1_LOCUS12806 [CAN8379916.1]
  MRATA2EN1_LOCUS12808 [CAN8379918.1]
GT12
  MRATA2EN1_LOCUS21052 [CAN8388162.1]
  MRATA2EN1_LOCUS15076 [CAN8382186.1]
GT13
  MRATA2EN1_LOCUS1390 [CAN8368500.1]
  MRATA2EN1_LOCUS23741 [CAN8390851.1]
GT14
  MRATA2EN1_LOCUS32067 [CAN8399177.1]
  MRATA2EN1_LOCUS31311 [CAN8398421.1]
  MRATA2EN1_LOCUS27006 [CAN8394116.1]
  MRATA2EN1_LOCUS22125 (fragment) [CAN8389235.1]
  MRATA2EN1_LOCUS9970 [CAN8377080.1]
  MRATA2EN1_LOCUS15033 [CAN8382143.1]
  MRATA2EN1_LOCUS20834 (fragment) [CAN8387944.1]
  MRATA2EN1_LOCUS22124 [CAN8389234.1]
GT16
  MRATA2EN1_LOCUS31969 [CAN8399079.1]
GT17
  MRATA2EN1_LOCUS18595 [CAN8385705.1]
GT18
  MRATA2EN1_LOCUS6185 [CAN8373295.1]
  MRATA2EN1_LOCUS15737 [CAN8382847.1]
GT21
  MRATA2EN1_LOCUS25065 [CAN8392175.1]
GT22
  MRATA2EN1_LOCUS18273 [CAN8385383.1]
  MRATA2EN1_LOCUS30496 [CAN8397606.1]
  MRATA2EN1_LOCUS2100 [CAN8369210.1]
  MRATA2EN1_LOCUS32106 (fragment) [CAN8399216.1]
  MRATA2EN1_LOCUS32105 (fragment) [CAN8399215.1]
GT23
  MRATA2EN1_LOCUS32362 [CAN8399472.1]
GT24
  MRATA2EN1_LOCUS34604 [CAN8401714.1]
  MRATA2EN1_LOCUS5727 [CAN8372837.1]
GT25
  MRATA2EN1_LOCUS22914 [CAN8390024.1]
  MRATA2EN1_LOCUS29620 [CAN8396730.1]
  MRATA2EN1_LOCUS35755 [CAN8402865.1]
GT27
  MRATA2EN1_LOCUS6087 [CAN8373197.1]
  MRATA2EN1_LOCUS18775 [CAN8385885.1]
  MRATA2EN1_LOCUS9560 (fragment) [CAN8376670.1]
  MRATA2EN1_LOCUS12272 [CAN8379382.1]
GT27+CBM13
  MRATA2EN1_LOCUS6098 [CAN8373208.1]
  MRATA2EN1_LOCUS29137 [CAN8396247.1]
  MRATA2EN1_LOCUS6024 [CAN8373134.1]
  MRATA2EN1_LOCUS12273 [CAN8379383.1]
  MRATA2EN1_LOCUS20728 [CAN8387838.1]
  MRATA2EN1_LOCUS10128 [CAN8377238.1]
  MRATA2EN1_LOCUS31157 [CAN8398267.1]
  MRATA2EN1_LOCUS24286 [CAN8391396.1]
  MRATA2EN1_LOCUS16768 [CAN8383878.1]
  MRATA2EN1_LOCUS32409 [CAN8399519.1]
  MRATA2EN1_LOCUS7336 [CAN8374446.1]
  MRATA2EN1_LOCUS9561 [CAN8376671.1]
  MRATA2EN1_LOCUS32840 [CAN8399950.1]
  MRATA2EN1_LOCUS27303 [CAN8394413.1]
GT27+CBMnc
  MRATA2EN1_LOCUS2357 [CAN8369467.1]
GT29
  MRATA2EN1_LOCUS3543 [CAN8370653.1]
  MRATA2EN1_LOCUS19049 [CAN8386159.1]
  MRATA2EN1_LOCUS4257 [CAN8371367.1]
  MRATA2EN1_LOCUS1444 [CAN8368554.1]
  MRATA2EN1_LOCUS15746 [CAN8382856.1]
  MRATA2EN1_LOCUS19728 [CAN8386838.1]
  MRATA2EN1_LOCUS29587 [CAN8396697.1]
  MRATA2EN1_LOCUS17151 [CAN8384261.1]
  MRATA2EN1_LOCUS24507 [CAN8391617.1]
  MRATA2EN1_LOCUS1095 [CAN8368205.1]
  MRATA2EN1_LOCUS30409 [CAN8397519.1]
  MRATA2EN1_LOCUS4908 [CAN8372018.1]
  MRATA2EN1_LOCUS17033 [CAN8384143.1]
  MRATA2EN1_LOCUS22625 [CAN8389735.1]
  MRATA2EN1_LOCUS8149 [CAN8375259.1]
  MRATA2EN1_LOCUS28898 [CAN8396008.1]
  MRATA2EN1_LOCUS14112 [CAN8381222.1]
  MRATA2EN1_LOCUS29590 [CAN8396700.1]
  MRATA2EN1_LOCUS1094 [CAN8368204.1]
GT31
  MRATA2EN1_LOCUS35559 [CAN8402669.1]
  MRATA2EN1_LOCUS22507 (fragment) [CAN8389617.1]
  MRATA2EN1_LOCUS30106 [CAN8397216.1]
  MRATA2EN1_LOCUS13541 [CAN8380651.1]
  MRATA2EN1_LOCUS2731 [CAN8369841.1]
  MRATA2EN1_LOCUS29047 [CAN8396157.1]
  MRATA2EN1_LOCUS13054 [CAN8380164.1]
  MRATA2EN1_LOCUS30866 [CAN8397976.1]
  MRATA2EN1_LOCUS34308 [CAN8401418.1]
  MRATA2EN1_LOCUS22908 [CAN8390018.1]
  MRATA2EN1_LOCUS15567 [CAN8382677.1]
  MRATA2EN1_LOCUS25171 [CAN8392281.1]
  MRATA2EN1_LOCUS21235 [CAN8388345.1]
  MRATA2EN1_LOCUS9222 (fragment) [CAN8376332.1]
  MRATA2EN1_LOCUS32735 [CAN8399845.1]
  MRATA2EN1_LOCUS27678 [CAN8394788.1]
  MRATA2EN1_LOCUS7461 [CAN8374571.1]
  MRATA2EN1_LOCUS17690 [CAN8384800.1]
  MRATA2EN1_LOCUS11319 (fragment) [CAN8378429.1]
  MRATA2EN1_LOCUS19143 [CAN8386253.1]
  MRATA2EN1_LOCUS6012 [CAN8373122.1]
  MRATA2EN1_LOCUS30193 [CAN8397303.1]
GT31+GT7
  MRATA2EN1_LOCUS23588 [CAN8390698.1]
  MRATA2EN1_LOCUS17592 [CAN8384702.1]
  MRATA2EN1_LOCUS12261 [CAN8379371.1]
  MRATA2EN1_LOCUS8062 (fragment) [CAN8375172.1]
GT32
  MRATA2EN1_LOCUS18502 [CAN8385612.1]
  MRATA2EN1_LOCUS30784 [CAN8397894.1]
GT33
  MRATA2EN1_LOCUS26869 [CAN8393979.1]
GT35
  MRATA2EN1_LOCUS31992 [CAN8399102.1]
  MRATA2EN1_LOCUS19996 [CAN8387106.1]
  MRATA2EN1_LOCUS3705 [CAN8370815.1]
GT43
  MRATA2EN1_LOCUS16068 [CAN8383178.1]
  MRATA2EN1_LOCUS3209 [CAN8370319.1]
  MRATA2EN1_LOCUS19913 [CAN8387023.1]
GT47+GT64
  MRATA2EN1_LOCUS5333 [CAN8372443.1]
  MRATA2EN1_LOCUS17938 [CAN8385048.1]
  MRATA2EN1_LOCUS2865 [CAN8369975.1]
  MRATA2EN1_LOCUS9637 [CAN8376747.1]
GT49
  MRATA2EN1_LOCUS20090 [CAN8387200.1]
GT50
  MRATA2EN1_LOCUS162 [CAN8367272.1]
GT54
  MRATA2EN1_LOCUS7189 [CAN8374299.1]
GT54+CBM94
  MRATA2EN1_LOCUS35999 [CAN8403109.1]
  MRATA2EN1_LOCUS20539 [CAN8387649.1]
  MRATA2EN1_LOCUS28449 [CAN8395559.1]
  MRATA2EN1_LOCUS36008 [CAN8403118.1]
  MRATA2EN1_LOCUS22768 [CAN8389878.1]
GT57
  MRATA2EN1_LOCUS19518 [CAN8386628.1]
  MRATA2EN1_LOCUS1176 [CAN8368286.1]
GT58
  MRATA2EN1_LOCUS30351 [CAN8397461.1]
GT59
  MRATA2EN1_LOCUS19138 [CAN8386248.1]
GT61
  MRATA2EN1_LOCUS10420 [CAN8377530.1]
  MRATA2EN1_LOCUS10575 [CAN8377685.1]
GT64
  MRATA2EN1_LOCUS887 [CAN8367997.1]
GT65
  MRATA2EN1_LOCUS4173 [CAN8371283.1]
GT66
  MRATA2EN1_LOCUS19697 [CAN8386807.1]
  MRATA2EN1_LOCUS10284 [CAN8377394.1]
GT68
  MRATA2EN1_LOCUS31002 [CAN8398112.1]
GT76
  MRATA2EN1_LOCUS17907 [CAN8385017.1]
GT90
  MRATA2EN1_LOCUS30646 [CAN8397756.1]
GT98
  MRATA2EN1_LOCUS11645 [CAN8378755.1]
  MRATA2EN1_LOCUS13360 [CAN8380470.1]
  MRATA2EN1_LOCUS11643 [CAN8378753.1]
  MRATA2EN1_LOCUS5507 [CAN8372617.1]
GT105
  MRATA2EN1_LOCUS20546 [CAN8387656.1]
  MRATA2EN1_LOCUS19108 [CAN8386218.1]
  MRATA2EN1_LOCUS34654 [CAN8401764.1]
  MRATA2EN1_LOCUS20524 (fragment) [CAN8387634.1]
GT110
  MRATA2EN1_LOCUS20998 [CAN8388108.1]
GT117
  MRATA2EN1_LOCUS32262 [CAN8399372.1]
GTnc
  MRATA2EN1_LOCUS35314 [CAN8402424.1]
  MRATA2EN1_LOCUS30702 [CAN8397812.1]
  MRATA2EN1_LOCUS27431 [CAN8394541.1]
  MRATA2EN1_LOCUS34678 [CAN8401788.1]
  MRATA2EN1_LOCUS2071 [CAN8369181.1]
PLnc
  MRATA2EN1_LOCUS16286 [CAN8383396.1]
  MRATA2EN1_LOCUS16713 [CAN8383823.1]
CE9
  MRATA2EN1_LOCUS26750 [CAN8393860.1]
CE20
  MRATA2EN1_LOCUS19670 [CAN8386780.1]
AA3
  MRATA2EN1_LOCUS10676 [CAN8377786.1]
CBM20
  MRATA2EN1_LOCUS27962 [CAN8395072.1]
  MRATA2EN1_LOCUS26179 [CAN8393289.1]
CBM21
  MRATA2EN1_LOCUS33311 [CAN8400421.1]
  MRATA2EN1_LOCUS25590 [CAN8392700.1]
  MRATA2EN1_LOCUS4015 [CAN8371125.1]
  MRATA2EN1_LOCUS11595 [CAN8378705.1]
  MRATA2EN1_LOCUS31603 [CAN8398713.1]
  MRATA2EN1_LOCUS22206 [CAN8389316.1]
CBM48
  MRATA2EN1_LOCUS7518 [CAN8374628.1]
  MRATA2EN1_LOCUS612 [CAN8367722.1]
CBM48+GH13
  MRATA2EN1_LOCUS22558 [CAN8389668.1]
CBM50
  MRATA2EN1_LOCUS32142 [CAN8399252.1]
  MRATA2EN1_LOCUS471 [CAN8367581.1]
CBM57
  MRATA2EN1_LOCUS7646 [CAN8374756.1]
CBMnc
  MRATA2EN1_LOCUS3806 [CAN8370916.1]

The entry described above is Rangifer tarandus.